Clade-specific metabolism > Brassicaceae > glucosinolate degradation
Arabidopsis thaliana, MapMan bin assignment (MapMan store resource 532)

Identifier: 30.1.2
Parent bin: Clade-specific metabolism > Brassicaceae
Child terms with annotated genes: Clade-specific metabolism > Brassicaceae > glucosinolate degradation > myrosinase (6); Clade-specific metabolism > Brassicaceae > glucosinolate degradation > nitrilespecifier protein (4); Clade-specific metabolism > Brassicaceae > glucosinolate degradation > epithiospecifier protein (ESP) (1); Clade-specific metabolism > Brassicaceae > glucosinolate degradation > epithiospecifier modifier protein (ESM) (1); Clade-specific metabolism > Brassicaceae > glucosinolate degradation > nitrilase (4)

Clade-specific metabolism > Brassicaceae > glucosinolate degradation > myrosinase (6):
- TGG3 (thioglucoside glucosidase 3)
- BGLU34 (beta glucosidase 34)
- TGG1 (thioglucoside glucohydrolase 1)
- BGLU35 (beta glucosidase 35)
- TGG2 (glucoside glucohydrolase 2)
- BGLU36 (beta glucosidase 36)

Clade-specific metabolism > Brassicaceae > glucosinolate degradation > nitrilespecifier protein (4):
NSP4, NSP1, NSP2, NSP3

Clade-specific metabolism > Brassicaceae > glucosinolate degradation > epithiospecifier protein (ESP) (1):
ESP

Clade-specific metabolism > Brassicaceae > glucosinolate degradation > epithiospecifier modifier protein (ESM) (1):
ESM1

Clade-specific metabolism > Brassicaceae > glucosinolate degradation > nitrilase (4):
NIT1, NIT2, NIT3, NIT4
